A KEGG organism pathway
Organism: Stigmatella aurantiaca (Prokaryotes > Bacteria > Myxococcota > Stigmatella)
Genes are placed on KEGG's reference pathway by orthology. The organism may not use every step.

Reactions
  Chorismate <=> Isochorismate (R01717, EC 5.4.4.2). Catalysed by isochorismate synthase: STAUR_3597; menaquinone-specific isochorismate synthase: STAUR_4356.
  Isochorismate => (2S,3S)-2,3-Dihydro-2,3-dihydroxybenzoate. Isochorismate + H2O <=> (2S,3S)-2,3-Dihydro-2,3-dihydroxybenzoate + Pyruvate (R03037, EC 3.3.2.1). Catalysed by bifunctional isochorismate lyase / aryl carrier protein: mxcF (STAUR_3595).
  (2S,3S)-2,3-Dihydro-2,3-dihydroxybenzoate => 2,3-Dihydroxybenzoate. (2S,3S)-2,3-Dihydro-2,3-dihydroxybenzoate + NAD+ <=> 2,3-Dihydroxybenzoate + NADH + H+ (R01505, EC 1.3.1.28). Catalysed by 2,3-dihydro-2,3-dihydroxybenzoate dehydrogenase: STAUR_3598.
  2,3-Dihydroxybenzoate => Enterochelin. 6 ATP + 3 2,3-Dihydroxybenzoate + 3 L-Serine <=> Enterochelin + 6 AMP + 6 Diphosphate (R07644, EC 6.3.2.14). Catalysed by bifunctional isochorismate lyase / aryl carrier protein: mxcF; 2,3-dihydroxybenzoate---[aryl-carrier protein] ligase: STAUR_3596.

Other genes on the map
  mxcG (STAUR_3594): Non-ribosomal peptide synthase MxcG [K15653]
  mxcL (STAUR_3589): Siderophore biosynthesis aminotransferase [K15681]

Name of this pathway: Biosynthesis of siderophore group nonribosomal peptides - Stigmatella aurantiaca
KEGG pathway sur01053
Class: Metabolism > Metabolism of terpenoids and polyketides
